Organism: Mus musculus (translated from human by orthology)
Evidence: text mining, prediction, high-throughput screens or automatic expansion of pathway diagrams; not curated as such by hand

Text-mined or predicted regulation:
Cdk1 (Cyclin-dependent kinase 1) acts on [this gene product] [NetworKIN; PMID 17570479]
Cdk2 (Cyclin-dependent kinase 2) acts on [this gene product] [NetworKIN; PMID 17570479]
Csnk1e acts on [this gene product] [NetworKIN; PMID 17570479]
Gsk3b (Glycogen synthase kinase-3 beta) acts on [this gene product] [NetworKIN; PMID 17570479]
Mapk14 (Mitogen-activated protein kinase 14) acts on [this gene product] [NetworKIN; PMID 17570479]
Ets2 (Protein C-ets-2) induces transcription of [this gene product] [ExTRI, GEREDB, RegNetwork, TRED, DoRothEA confidence D; PMID 15064740, 16909100]
Hoxa9 (Homeobox protein Hox-A9) induces transcription of [this gene product] [GEREDB; PMID 18337761, 20093773]
Ar (Androgen receptor) regulates transcription of [this gene product] [HTRIdb, RegNetwork, TRED, DoRothEA confidence D; PMID 20610535]
Cebpa (CCAAT/enhancer-binding protein alpha) represses transcription of [this gene product] [GEREDB, JASPAR, PAZAR, DoRothEA confidence C; PMID 8756629]
Gfi1 induces transcription of [this gene product] [GEREDB; PMID 18504458]
Hbp1 represses transcription of [this gene product] [TFactS, DoRothEA confidence D; PMID 16179914]
Kat5 (Histone acetyltransferase KAT5) induces transcription of [this gene product] [ExTRI; PMID 22110127]
Lef1 (Lymphoid enhancer-binding factor 1) induces transcription of [this gene product] [GEREDB; PMID 12244173]
Meis1 (Homeobox protein Meis1) induces transcription of [this gene product] [GEREDB; PMID 20093773]
Ssrp1 (FACT complex subunit SSRP1) induces transcription of [this gene product] [ExTRI; PMID 10815807]
Tbp (TATA-box-binding protein) induces transcription of [this gene product] [ExTRI; PMID 7721862]
Tfap2c (Transcription factor AP-2 gamma) induces transcription of [this gene product] [GEREDB, PAZAR, DoRothEA confidence D; PMID 17875680]
Transcription factors without a cited paper, each regulates transcription of [this gene product]: Adnp, Atf2, Atf7, Batf, Bcl11a, Creb3, Crem, E2f6, Fli1, Gm28047, Hmgn3, Ikzf1, Junb, Kmt2a, Lyl1, Mef2a, Mef2c, Neurod1, Nfkb2, Nr2f2, Nr4a1, Nr5a2, Nrf1, Smad1, Sox6, Tcf3, Tfdp1, Zfp644, Znf318 [ReMap, DoRothEA confidence D]; Cebpe, Etv4, Pgr, Ppara, Ppard [RegNetwork, TRED, DoRothEA confidence D]; Ctcf, E2f4, Runx1, Stat1, Vdr [PAZAR, DoRothEA confidence D]; Ep300, Foxa2, Hnf4a, Hnf4g, Mafk [ENCODE-distal]; Foxa1 [ENCODE-distal, PAZAR, DoRothEA confidence D]; Foxm1 [ARACNe-GTEx, ReMap, DoRothEA confidence C]; Gata3 [HOCOMOCO, PAZAR, DoRothEA confidence C]; Znf263 [JASPAR, PAZAR, DoRothEA confidence C]

Target: Myb
Identifier: A0A087WPA7